Threonine biosynthesis in Egicoccus halophilus EGI 80432

Genome GCF_004300825.1 (Actinomycetota); 2 of 3 orthologous groups present.

- ThrB, Homoserine kinase (COG0083; EC 2.7.1.39): ELR47_RS16235 (WP_130650832.1, 327 aa)
  L-homoserine + ATP = O-phospho-L-homoserine + ADP + H(+)
- ThrC, Threonine synthase (COG0498; EC 4.2.3.1): ELR47_RS16255 (WP_130650836.1, 365 aa), ELR47_RS17550 (WP_130651052.1, 436 aa)
  O-phospho-L-homoserine + H2O = L-threonine + phosphate
Not found in this genome: SrkA (COG2334)
